MapMan bin: Solute transport > carrier-mediated transport > IT superfamily > putative silicon efflux transporter (LSI2)
Species: Daucus carota
Database: MapMan bin assignment (PLAZA 5.0)
Identifier: 24.2.7.2
Parent bin: Solute transport > carrier-mediated transport > IT superfamily

Genes assigned to this bin (1):
- DCAR_010293
